Monoterpenoid biosynthesis in Bacillus sanguinis
Subsystem of 2817476.3 (emmamglass/ProbioticsAndWomensHealth), a genome-scale metabolic model of Bacillus sanguinis. It holds 4 reactions and 1 gene.
The model file names no subsystems; reactions are grouped by the subsystem or pathway that their identifiers have in BiGG, VMH, KEGG or MetaCyc, so a group may be only a fragment of its pathway.

1. (-)-Limonene,NADPH:oxygen oxidoreductase (6-hydroxylating) (rxn01786_c), EC 1.14.13.48
   NADPH + O2 + H+ + Limonene -> (-)-trans-Carveol + H2O + NADP  (cytosol)
   Genes: ag:AAC25032

2. Carveol Dehydrogenase (rxn19263_c), EC 1.1.1.243
   NADP + (-)-trans-Carveol <-> Carvol + NADPH + H+  (cytosol)
   Genes: ag:AAC25032

3. (-)-Limonene,NADPH:oxygen oxidoreductase (7-hydroxylating) (rxn01788_c), EC 1.14.13.49
   NADPH + O2 + H+ + Limonene -> Perillyl alcohol + H2O + NADP  (cytosol)
   Genes: ag:AAC25032

4. Geranyl-Diphosphate Diphosphate-Lyase [Cyclizing, (-)-Endo-Fenchol-Forming] (rxn01467_c), EC 4.2.3.10
   H2O + Geranyldiphosphate <-> Fenchyl alcohol + PPi + H+  (cytosol)